L-tryptophan degradation via pyruvate pathway in Petrotoga mobilis SJ95

Class: Amino-acid degradation. Proteins placed by automatic annotation (unreviewed entries).

Sub-pathway: indole and pyruvate from L-tryptophan
Step 1 of 1: tryptophanase (EC 4.1.99.1). Genes: tnaA (Pmob_0309, A9BJA6)
  L-tryptophan + H2O = indole + pyruvate + NH4(+) [RHEA:19553]
